# Oxidative phosphorylation - Vibrio aquimaris
KEGG pathway vaq00190
Organism: Vibrio aquimaris (Prokaryotes > Bacteria > other Gammaproteobacteria > Vibrio)
Derived from the reference map by orthology, which does not show that the pathway is active here.
Only part of this genome's gene assignments is listed here.
Class: Metabolism > Energy metabolism

## Reactions
  Succinate + Quinone => Fumarate + Hydroquinone. Quinone + Succinate <=> Hydroquinone + Fumarate (R02164, EC 1.3.5.1). Catalysed by succinate dehydrogenase flavoprotein subunit: sdhA (FIV01_10915); succinate dehydrogenase iron-sulfur subunit: sdhB (FIV01_10910); succinate dehydrogenase cytochrome b subunit: sdhC (FIV01_10925); succinate dehydrogenase membrane anchor subunit: sdhD (FIV01_10920); succinate dehydrogenase flavoprotein subunit: frdA (FIV01_01040); succinate dehydrogenase iron-sulfur subunit: frdB (FIV01_01035); succinate dehydrogenase subunit C: frdC (FIV01_01030); succinate dehydrogenase subunit D: frdD (FIV01_01025).

## Other genes on the map
  FIV01_07445: hypothetical protein [K00404; EC 7.1.1.9]
  FIV01_18290: hypothetical protein [K00404; EC 7.1.1.9]
  ccoP1 (FIV01_07460): cytochrome c oxidase cbb3-type subunit III [K00406]
  petA (FIV01_11875): Ubiquinol-cytochrome c reductase iron-sulfur subunit [K00411; EC 7.1.1.8]
  petB (FIV01_11870): ubiquinol-cytochrome c reductase cytochrome b subunit [K00412]
  fbcH (FIV01_11865): ubiquinol-cytochrome c reductase cytochrome c1 subunit [K00413]
  cydX1 (FIV01_05610): Cytochrome bd-I ubiquinol oxidase subunit X [K00424; EC 7.1.1.7]
  cydX2 (FIV01_11665): Cytochrome bd-I ubiquinol oxidase subunit X [K00424; EC 7.1.1.7]
  cydA1 (FIV01_05600): Cytochrome bd-I ubiquinol oxidase subunit 1 [K00425; EC 7.1.1.7]
  cydA2 (FIV01_11675): Cytochrome bd-I ubiquinol oxidase subunit 1 [K00425; EC 7.1.1.7]
  cydB1 (FIV01_05605): Cytochrome bd-I ubiquinol oxidase subunit 2 [K00426; EC 7.1.1.7]
  cydB2 (FIV01_11670): Cytochrome bd-I ubiquinol oxidase subunit 2 [K00426; EC 7.1.1.7]
  ppk (FIV01_03030): Polyphosphate kinase [K00937; EC 2.7.4.1]
  ppa (FIV01_01640): Inorganic pyrophosphatase [K01507; EC 3.6.1.1]
  atpB (FIV01_14675): ATP synthase subunit a [K02108]
  atpF (FIV01_14665): ATP synthase subunit b [K02109]
  atpE (FIV01_14670): ATP synthase subunit c [K02110]
  atpA (FIV01_14655): ATP synthase subunit alpha [K02111; EC 7.1.2.2, 7.2.2.1]
  atpD (FIV01_14645): ATP synthase subunit beta [K02112; EC 7.1.2.2, 7.2.2.1]
  atpH (FIV01_14660): ATP synthase subunit delta [K02113]
  atpC (FIV01_14640): ATP synthase epsilon chain [K02114]
  atpG (FIV01_14650): ATP synthase gamma chain [K02115]
  ctaB (FIV01_17325): Protoheme IX farnesyltransferase [K02257; EC 2.5.1.141]
  cyoE (FIV01_18565): Protoheme IX farnesyltransferase [K02257; EC 2.5.1.141]
  ctaG (FIV01_17350): cytochrome c oxidase assembly protein subunit 11 [K02258]
  ctaA (FIV01_17330): Heme A synthase [K02259; EC 1.17.99.9]
  ctaD (FIV01_17355): Cytochrome c oxidase subunit 1 [K02274; EC 7.1.1.9]
  ctaC (FIV01_17360): Cytochrome c oxidase subunit 2 precursor [K02275; EC 7.1.1.9]
  ctaE (FIV01_17345): Cytochrome c oxidase subunit 3 [K02276; EC 7.1.1.9]
  cyoA (FIV01_18545): Cytochrome bo(3) ubiquinol oxidase subunit 2 precursor [K02297; EC 7.1.1.3]
  cyoB (FIV01_18550): Cytochrome bo(3) ubiquinol oxidase subunit 1 [K02298; EC 7.1.1.3]
  cyoC (FIV01_18555): cytochrome o ubiquinol oxidase subunit III [K02299]
  cyoD (FIV01_18560): cytochrome o ubiquinol oxidase subunit IV [K02300]
  ndh (FIV01_09230): NADH dehydrogenase [K03885; EC 1.6.5.9]
  ppaC (FIV01_06120): putative manganese-dependent inorganic pyrophosphatase [K15986; EC 3.6.1.1]
  FIV01_03055: Polyphosphate kinase 2 (PPK2) [K22468; EC 2.7.4.34]

## Modules complete in this genome
  Fumarate reductase, prokaryotes (M00150)
  Cytochrome c oxidase, cbb3-type (M00156)
  Cytochrome bd ubiquinol oxidase (M00153)
  Succinate dehydrogenase, prokaryotes (M00149)
  Cytochrome bc1 complex respiratory unit (M00151)
  Cytochrome c oxidase, prokaryotes (M00155)
  Cytochrome o ubiquinol oxidase (M00417)
  F-type ATPase, prokaryotes and chloroplasts (M00157)
